Metabolic network rhea_KLEP7 of Klebsiella pneumoniae subsp. pneumoniae (strain ATCC 700721 / MGH 78578): one group of reactions.

- 2-succinyl-5-enolpyruvyl-6-hydroxy-3-cyclohexene-1-carboxylic-acid synthase: 2-oxoglutarate + H(+) + isochorismate <=> CO2 + 5-enolpyruvoyl-6-hydroxy-2-succinyl-cyclohex-3-ene-1-carboxylate [generic compartment 1]. Genes: KPN78578_26180
- 1-deoxy-D-xylulose-5-phosphate synthase: D-glyceraldehyde 3-phosphate + H(+) + pyruvate <=> CO2 + 1-deoxy-D-xylulose 5-phosphate [generic compartment 1]. Genes: KPN78578_03630

Group: Transferases: transferring aldehyde or ketonic groups (EC 2.2)
